Organism: Lupinus albus
Source: MapMan bin assignment (PLAZA 5.0)

Genes assigned to this bin (6):
Lalb_Chr05g0217391, Lalb_Chr07g0186651, Lalb_Chr12g0205361, Lalb_Chr13g0294971, Lalb_Chr16g0382631, Lalb_Chr25g0287651

MapMan bin: Cell cycle organisation > cytokinesis > preprophase microtubule organization > TON1-TRM-PP2A (TTP) preprophase band formation complex > catalytic component PP2A-phosphatase
Identifier: 13.4.1.2.3
Parent bin: Cell cycle organisation > cytokinesis > preprophase microtubule organization > TON1-TRM-PP2A (TTP) preprophase band formation complex
